One subsystem of EMBL GEMs Rhizobium miluonense HAMBI 2971, a genome-scale metabolic model of Rhizobium miluonense HAMBI 2971: 16 reactions and 12 genes.
The model file names no subsystems; reactions are grouped by the subsystem or pathway that their identifiers have in BiGG, VMH, KEGG or MetaCyc, so a group may be only a fragment of its pathway.

1. Lysine oxygenase, EC 1.13.12.2
   L-Lysine + O2 => CO2 + H+ + H2O + 5-Aminopentanamide  (cytosol)

2. APENTAMAH, EC 3.5.1.30
   H2O + 5-Aminopentanamide => 5-Aminopentanoate + Ammonia  (cytosol)
   Genes: WP_092853973.1

3. 5-aminopentanoate:2-oxoglutarate aminotransferase, EC 2.6.1.48
   2-Oxoglutarate + 5-Aminopentanoate <=> L-Glutamate + 5-Oxopentanoate  (cytosol)
   Genes: WP_092855488.1

4. 2 aminoadipate transaminase, EC 2.6.1.39
   L-Glutamate + 2 Oxoadipate <=> 2-Oxoglutarate + L 2 Aminoadipate  (cytosol)

5. Glutarate-semialdehyde:NAD+ oxidoreductase, EC 1.2.1.20
   H2O + Nicotinamide adenine dinucleotide + 5-Oxopentanoate => 2 H+ + Nicotinamide adenine dinucleotide - reduced + Glutarate  (cytosol)
   Genes: WP_004109325.1 or WP_092844549.1 or WP_092850872.1

6. Glutaryl-CoA synthetase, EC 6.2.1.6
   ATP + Coenzyme A + Glutarate => ADP + Phosphate + Glutaryl-CoA  (cytosol)
   Genes: WP_092849735.1

7. Glutaryl-CoA dehydrogenase (citosol), EC 1.3.99.7
   Flavin adenine dinucleotide oxidized + H+ + Glutaryl-CoA => Crotonoyl-CoA + CO2 + Flavin adenine dinucleotide reduced  (cytosol)
   Genes: WP_092848654.1

8. Lysine racemase, EC 5.1.1.9
   L-Lysine <=> D-Lysine  (cytosol)

9. D Lysinepyruvate aminotransferase
   Pyruvate + D-Lysine <=> D-Alanine + 6-Amino-2-oxohexanoate  (cytosol)

10. PPD2CSPp spontaneous cyclization reaction
   6-Amino-2-oxohexanoate <=> H2O + Delta1-Piperideine-2-carboxylate  (cytosol)

11. L PipecolateNADP 2 oxidoreductase, EC 1.5.1.21
   H+ + Nicotinamide adenine dinucleotide phosphate - reduced + Delta1-Piperideine-2-carboxylate => Nicotinamide adenine dinucleotide phosphate + L-Pipecolate  (cytosol)
   Genes: WP_092855703.1

12. L Pipecolateoxygen 1 6 oxidoreductase, EC 1.5.3.7
   O2 + L-Pipecolate => H+ + Hydrogen peroxide + 2,3,4,5-Tetrahydropyridine-2-carboxylate  (cytosol)
   Genes: WP_092855508.1

13. AAPSAS, EC 1.2.1.31, 1.4.1.18
   H+ + H2O + 2,3,4,5-Tetrahydropyridine-2-carboxylate <=> L 2 Aminoadipate 6 semialdehyde  (cytosol)

14. L-aminoadipate-semialdehyde dehydrogenase (NADH), EC 1.2.1.31
   H2O + Nicotinamide adenine dinucleotide + L 2 Aminoadipate 6 semialdehyde => 2 H+ + Nicotinamide adenine dinucleotide - reduced + L 2 Aminoadipate  (cytosol)
   Genes: WP_092844343.1

15. 2 Oxoadipatelipoamde 2 oxidoreductase decarboxylating and acceptor succinylating, EC 1.2.4.2
   H+ + 2 Oxoadipate + Lipoamide => CO2 + S-Glutaryldihydrolipoamide  (cytosol)
   Genes: WP_092849737.1

16. Glutaryl CoAdihydrolipoamide S succinyltransferase, EC 2.3.1.61
   Coenzyme A + S-Glutaryldihydrolipoamide => Dihydrolipoamide + Glutaryl-CoA  (cytosol)
   Genes: WP_092849987.1

Subsystem: Lysine metabolism